Pathway: Pyruvate metabolism - Paraburkholderia pallida
KEGG pathway ppai00620
Organism: Paraburkholderia pallida (Prokaryotes > Bacteria > Betaproteobacteria > Paraburkholderia)
Projected from a reference pathway through KEGG orthologs, so not all of it need apply to this organism.
Class: Metabolism > Carbohydrate metabolism

[Pyruvate oxidation, pyruvate => acetyl-CoA (module M00307, complete in this genome)]
(1) Pyruvate + Thiamin diphosphate => 2-(alpha-Hydroxyethyl)thiamine diphosphate. Pyruvate + Thiamin diphosphate <=> 2-(alpha-Hydroxyethyl)thiamine diphosphate + CO2 (R00014, EC 1.2.4.1). Catalysed by pyruvate dehydrogenase E1 component: mdeB (E1956_15745), aceE (E1956_12140).
(2) 2-(alpha-Hydroxyethyl)thiamine diphosphate + Enzyme N6-(lipoyl)lysine <=> [Dihydrolipoyllysine-residue acetyltransferase] S-acetyldihydrolipoyllysine + Thiamin diphosphate (R03270, EC 1.2.4.1). Catalysed by pyruvate dehydrogenase E1 component: mdeB, aceE.
(3) [Dihydrolipoyllysine-residue acetyltransferase] S-acetyldihydrolipoyllysine <=> Acetyl-CoA + Enzyme N6-(dihydrolipoyl)lysine. Acetyl-CoA + Enzyme N6-(dihydrolipoyl)lysine <=> CoA + [Dihydrolipoyllysine-residue acetyltransferase] S-acetyldihydrolipoyllysine (R02569, EC 2.3.1.12). Catalysed by pyruvate dehydrogenase E2 component (dihydrolipoyllysine-residue acetyltransferase): aceF (E1956_15750), E1956_09990, aceF (E1956_12135).
Alternative to steps 1-3: Pyruvate => Acetyl-CoA. Pyruvate + CoA + NAD+ <=> Acetyl-CoA + CO2 + NADH + H+ (R00209, EC 1.2.1.104). Catalysed by pyruvate dehydrogenase E1 component: mdeB, aceE; dihydrolipoyl dehydrogenase: lpdA (E1956_17485), E1956_31210, lpdA (E1956_09280), lpdA (E1956_12130); pyruvate dehydrogenase E2 component (dihydrolipoyllysine-residue acetyltransferase): aceF, E1956_09990.
(4) Enzyme N6-(dihydrolipoyl)lysine <=> Enzyme N6-(lipoyl)lysine. Enzyme N6-(dihydrolipoyl)lysine + NAD+ <=> Enzyme N6-(lipoyl)lysine + NADH + H+ (R07618, EC 1.8.1.4). Catalysed by dihydrolipoyl dehydrogenase: lpdA, E1956_31210.

[Phosphate acetyltransferase-acetate kinase pathway, acetyl-CoA => acetate (module M00579, complete in this genome)]
(1) Acetyl-CoA <=> Acetyl phosphate. Acetyl-CoA + Orthophosphate <=> CoA + Acetyl phosphate (R00230, EC 2.3.1.8). Catalysed by phosphate acetyltransferase: pta (E1956_27835), E1956_01895.
(2) Acetyl phosphate <=> Acetate. ATP + Acetate <=> ADP + Acetyl phosphate (R00315, EC 2.7.2.1). Catalysed by acetate kinase: E1956_01900.

[CAM (Crassulacean acid metabolism), dark (module M00168, complete in this genome)]
(1) Phosphoenolpyruvate + CO2 => Oxaloacetate. Orthophosphate + Oxaloacetate <=> H2O + Phosphoenolpyruvate + CO2 (R00345, EC 4.1.1.31). Catalysed by phosphoenolpyruvate carboxylase: E1956_14365, E1956_20565.
(2) Oxaloacetate <=> (S)-Malate. (S)-Malate + NAD+ <=> Oxaloacetate + NADH + H+ (R00342, EC 1.1.1.37). Catalysed by malate dehydrogenase: E1956_26535, E1956_42405.

[Further reactions]
(S)-Malate <=> Pyruvate + CO2. (S)-Malate + NADP+ <=> Pyruvate + CO2 + NADPH + H+ (R00216, EC 1.1.1.40). Catalysed by malate dehydrogenase (oxaloacetate-decarboxylating)(NADP+): E1956_16840, E1956_00875, E1956_04025.
Pyruvate <=> Phosphoenolpyruvate. ATP + Pyruvate + H2O <=> AMP + Phosphoenolpyruvate + Orthophosphate (R00199, EC 2.7.9.2). Catalysed by pyruvate, water dikinase: ppsA (E1956_11345).
Phosphoenolpyruvate => Pyruvate. ATP + Pyruvate <=> ADP + Phosphoenolpyruvate (R00200, EC 2.7.1.40). Catalysed by pyruvate kinase: pyk (E1956_37510), pyk (E1956_05895).
Acetyl phosphate => Acetate. Acetyl phosphate + H2O <=> Acetate + Orthophosphate (R00317, EC 3.6.1.7). Catalysed by acylphosphatase: E1956_25025.
Acetate <=> Acetyl-CoA. ATP + Acetate + CoA <=> ADP + Acetyl-CoA + Orthophosphate (R00229, EC 6.2.1.13). Catalysed by acetate---CoA ligase (ADP-forming): E1956_19135.
Acetate <=> Acetyl adenylate. ATP + Acetate <=> Diphosphate + Acetyl adenylate (R00316, EC 6.2.1.1). Catalysed by acetyl-CoA synthetase: acs (E1956_20685), E1956_26320, acs (E1956_32350), E1956_40310.
Acetyl adenylate <=> Acetyl-CoA. Acetyl adenylate + CoA <=> AMP + Acetyl-CoA (R00236, EC 6.2.1.1). Catalysed by acetyl-CoA synthetase: acs, E1956_26320, E1956_40310.
Acetyl-CoA => Acetoacetyl-CoA. 2 Acetyl-CoA <=> CoA + Acetoacetyl-CoA (R00238, EC 2.3.1.9). Catalysed by acetyl-CoA C-acetyltransferase: E1956_16065, E1956_19325, E1956_28560, E1956_29330, E1956_29720, E1956_32160, E1956_33475, E1956_37160, E1956_37190, E1956_38845, E1956_40320, E1956_42900, E1956_43060, E1956_43970, E1956_06970, E1956_08660, E1956_10135, E1956_10435, E1956_10620.
Acetyl-CoA => (S)-Malate. (S)-Malate + CoA <=> Acetyl-CoA + H2O + Glyoxylate (R00472, EC 2.3.3.9). Catalysed by malate synthase: E1956_40560, E1956_11595.
Pyruvate => Oxaloacetate. ATP + Pyruvate + HCO3- <=> ADP + Orthophosphate + Oxaloacetate (R00344, EC 6.4.1.1). Catalysed by pyruvate carboxylase: E1956_21785.
Pyruvate => Acetate. Pyruvate + Ubiquinone + H2O <=> Acetate + Ubiquinol + CO2 (R03145, EC 1.2.5.1). Catalysed by pyruvate dehydrogenase (quinone): E1956_30945, poxB (E1956_32830), poxB (E1956_33855), E1956_33900, poxB (E1956_06605).
Acetate <=> Acetyl-CoA. Succinyl-CoA + Acetate <=> Acetyl-CoA + Succinate (R10343, EC 2.8.3.18). Catalysed by succinyl-CoA:acetate CoA-transferase: E1956_23200, E1956_41735.
Acetyl-CoA => Malonyl-CoA. ATP + Acetyl-CoA + HCO3- <=> ADP + Orthophosphate + Malonyl-CoA (R00742, EC 6.4.1.2). Catalysed by acetyl-CoA carboxylase, biotin carboxylase subunit: E1956_30725, accC (E1956_05340); acetyl-CoA carboxylase carboxyl transferase subunit alpha: E1956_11710; acetyl-CoA carboxylase carboxyl transferase subunit beta: E1956_26695; acetyl-CoA carboxylase biotin carboxyl carrier protein: E1956_05345, E1956_30720.
Acetyl-CoA => alpha-Isopropylmalate. alpha-Isopropylmalate + CoA <=> Acetyl-CoA + 3-Methyl-2-oxobutanoic acid + H2O (R01213, EC 2.3.3.13). Catalysed by 2-isopropylmalate synthase: E1956_13310, leuA (E1956_01400).
Pyruvate <=> (R)-Lactate. (R)-Lactate + Quinone <=> Pyruvate + Hydroquinone (R11591, EC 1.1.5.12). Catalysed by D-lactate dehydrogenase (quinone): E1956_18500.
(R)-Lactate => Pyruvate. (R)-Lactate + 2 Ferricytochrome c <=> Pyruvate + 2 Ferrocytochrome c + 2 H+ (R00197, EC 1.1.2.4). Catalysed by D-lactate dehydrogenase (cytochrome): E1956_30660, E1956_00350.
(R)-Lactate => Pyruvate. (R)-Lactate + Acceptor <=> Pyruvate + Reduced acceptor (R00297, EC 1.1.99.6). Catalysed by D-lactate dehydrogenase: E1956_34870.
(R)-Lactate <=> Pyruvate. (R)-Lactate + NAD+ <=> Pyruvate + NADH + H+ (R00704, EC 1.1.1.28). Catalysed by D-lactate dehydrogenase (quinone): E1956_18500; D-lactate dehydrogenase: E1956_29100.
Phosphoenolpyruvate => Pyruvate. Nucleoside triphosphate + Pyruvate <=> NDP + Phosphoenolpyruvate (R02320, EC 2.7.1.40). Catalysed by pyruvate kinase: pyk.
Oxaloacetate <=> Phosphoenolpyruvate. GTP + Oxaloacetate <=> GDP + Phosphoenolpyruvate + CO2 (R00431, EC 4.1.1.32). Catalysed by phosphoenolpyruvate carboxykinase (GTP): E1956_02645.
Oxaloacetate <=> Phosphoenolpyruvate. ITP + Oxaloacetate <=> IDP + Phosphoenolpyruvate + CO2 (R00726, EC 4.1.1.32). Catalysed by phosphoenolpyruvate carboxykinase (GTP): E1956_02645.
(S)-Malate <=> Fumarate. (S)-Malate <=> Fumarate + H2O (R01082, EC 4.2.1.2). Catalysed by fumarate hydratase, class I: E1956_08465; fumarate hydratase, class II: fumC (E1956_07675).
(S)-Lactate => Pyruvate. (S)-Lactate + 2 Ferricytochrome c <=> Pyruvate + 2 Ferrocytochrome c + 2 H+ (R00196, EC 1.1.2.3). Catalysed by L-lactate dehydrogenase (cytochrome): E1956_36750.
(S)-Lactate => Acetate. (S)-Lactate + Oxygen <=> Acetate + CO2 + H2O (R00319, EC 1.13.12.4). Catalysed by lactate 2-monooxygenase: E1956_34100.
Ethanol <=> Acetaldehyde. Ethanol + NADP+ <=> Acetaldehyde + NADPH + H+ (R00746, EC 1.1.1.2). Catalysed by alcohol dehydrogenase (NADP+): E1956_22900.
Acetaldehyde <=> Acetyl-CoA. Acetaldehyde + CoA + NAD+ <=> Acetyl-CoA + NADH + H+ (R00228, EC 1.2.1.10). Catalysed by acetaldehyde dehydrogenase: E1956_20830, E1956_24325, E1956_27305, E1956_45890; acetaldehyde/propanal dehydrogenase: E1956_37235.
Acetaldehyde <=> Acetate. Acetaldehyde + NAD+ + H2O <=> Acetate + NADH + H+ (R00710, EC 1.2.1.3). Catalysed by aldehyde dehydrogenase (NAD+): E1956_14330, E1956_16095, E1956_24285, E1956_34455, E1956_35970, E1956_40910, E1956_42920, E1956_11100, E1956_16130.
Acetaldehyde <=> Acetate. Acetaldehyde + NADP+ + H2O <=> Acetate + NADPH + H+ (R00711, EC 1.2.1.-). Catalysed by aldehyde dehydrogenase: E1956_17680, E1956_02690.
Ethanol <=> Acetaldehyde. Ethanol + NAD+ <=> Acetaldehyde + NADH + H+ (R00754, EC 1.1.1.1). Catalysed by alcohol dehydrogenase: E1956_16650, E1956_23840, E1956_35750; S-(hydroxymethyl)glutathione dehydrogenase / alcohol dehydrogenase: E1956_30585, E1956_43980; alcohol dehydrogenase, propanol-preferring: adhP (E1956_21395).
(R)-S-Lactoylglutathione => (R)-Lactate. (R)-S-Lactoylglutathione + H2O <=> Glutathione + (R)-Lactate (R01736, EC 3.1.2.6). Catalysed by hydroxyacylglutathione hydrolase: E1956_02175, gloB (E1956_08095).
(R)-Lactaldehyde <=> Methylglyoxal. (R)-Lactaldehyde + NAD+ <=> Methylglyoxal + NADH + H+ (R02527, EC 1.1.1.79). Catalysed by glyoxylate/hydroxypyruvate reductase: E1956_27355, E1956_01910.
Methylglyoxal => Pyruvate. Methylglyoxal + NAD+ + H2O <=> Pyruvate + NADH + H+ (R00203, EC 1.2.1.22). Catalysed by lactaldehyde dehydrogenase / glycolaldehyde dehydrogenase: aldA (E1956_21745).
(S)-Lactaldehyde => (S)-Lactate. (S)-Lactaldehyde + NAD+ + H2O <=> (S)-Lactate + NADH + H+ (R01446, EC 1.2.1.22). Catalysed by lactaldehyde dehydrogenase / glycolaldehyde dehydrogenase: aldA.
(R)-S-Lactoylglutathione <=> Methylglyoxal. (R)-S-Lactoylglutathione <=> Glutathione + Methylglyoxal (R02530, EC 4.4.1.5). Catalysed by lactoylglutathione lyase: E1956_27245, E1956_29745, gloA (E1956_05555).
Ethanol => Acetaldehyde. Ethanol + Ubiquinone <=> Acetaldehyde + Ubiquinol (R09479, EC 1.1.5.5). Catalysed by alcohol dehydrogenase (quinone), cytochrome c subunit: E1956_21595, E1956_22730.

[Other genes on the map]
E1956_26745: D-glycerate dehydrogenase [K00090; EC 1.1.1.79, 1.1.1.81, 1.1.1.215]
E1956_07780: D-glycerate dehydrogenase [K00090; EC 1.1.1.79, 1.1.1.81, 1.1.1.215]
E1956_10895: D-glycerate dehydrogenase [K00090; EC 1.1.1.79, 1.1.1.81, 1.1.1.215]

[Compounds on the reference map, across all species]
Pyruvate; Acetyl-CoA; Acetate; Oxaloacetate; Succinate; Formate; Thiamin diphosphate; Phosphoenolpyruvate; Malonyl-CoA; Acetaldehyde; Fumarate; (S)-Malate; (S)-Lactate; Acetyl phosphate; (R)-Lactate; Acetoacetyl-CoA; (S)-Lactaldehyde; Ethanol; Methylglyoxal; (R)-Lactaldehyde; (R)-2-Hydroxybutane-1,2,4-tricarboxylate; (R)-2-Ethylmalate; alpha-Isopropylmalate; Acetylenedicarboxylate; (R)-S-Lactoylglutathione; 2-Hydroxyethylenedicarboxylate; 2-(alpha-Hydroxyethyl)thiamine diphosphate; Acetyl adenylate; 2-Propylmalate; Enzyme N6-(lipoyl)lysine; Enzyme N6-(dihydrolipoyl)lysine; [Dihydrolipoyllysine-residue acetyltransferase] S-acetyldihydrolipoyllysine

[Modules complete in this genome]
Phosphate acetyltransferase-acetate kinase pathway, acetyl-CoA => acetate (M00579)
CAM (Crassulacean acid metabolism), dark (M00168)
Pyruvate oxidation, pyruvate => acetyl-CoA (M00307)

[Related pathways]
Glycolysis / Gluconeogenesis; Citrate cycle (TCA cycle); Fatty acid biosynthesis; Alanine, aspartate and glutamate metabolism; Glycine, serine and threonine metabolism; Valine, leucine and isoleucine biosynthesis; Lysine biosynthesis; Glyoxylate and dicarboxylate metabolism; Propanoate metabolism; Butanoate metabolism; Nicotinate and nicotinamide metabolism
